Organism: Romboutsia hominis. Proteins placed by automatic annotation (unreviewed entries).

Other members. Genes: efp (FRIFI_2131, A0A2P2BTI8)

Pathway: polypeptide chain elongation (protein biosynthesis) in Romboutsia hominis.
